petroselinate biosynthesis in Corynebacterium pseudopelargi
Subsystem of Corynebacterium-Pseudopelargi (paromita98/RECONSTRUCTION-OF-GENOME-SCALE-METABOLIC-MODEL), a genome-scale metabolic model of Corynebacterium pseudopelargi. It holds 20 reactions and 2 genes.

1. (3R)-3-Hydroxypalmitoyl-[acyl-carrier-protein]:NADP+ oxidoreductase (rxn05336_c0), EC 2.3.1.85, 2.3.1.86
   NADP + R-3-hydroxypalmitoyl-acyl-carrierprotein- <=> H+ + NADPH + 3-oxohexadecanoyl-acp  (cytosol)
   Genes: NZ_CP033898_1_502691_511651

2. (3R)-3-Hydroxyhexanoyl-[acyl-carrier-protein]:NADP+ oxidoreductase (rxn05337_c0), EC 2.3.1.85, 2.3.1.86
   NADP + D-3-Hydroxyhexanoyl-[acp] <=> H+ + NADPH + 3-Oxohexanoyl-[acp]  (cytosol)
   Genes: NZ_CP033898_1_502691_511651

3. (3R)-3-Hydroxybutanoyl-[acyl-carrier protein]:NADP+ oxidoreductase (rxn05339_c0), EC 2.3.1.85, 2.3.1.86
   NADP + (R)-3-Hydroxybutanoyl-[acyl-carrier protein] <=> H+ + NADPH + Acetoacetyl-ACP  (cytosol)
   Genes: NZ_CP033898_1_502691_511651

4. (3R)-3-Hydroxydodecanoyl-[acyl-carrier-protein]:NADP+ oxidoreductase (rxn05340_c0), EC 2.3.1.85, 2.3.1.86
   NADP + D-3-Hydroxydodecanoyl-[acp] <=> H+ + NADPH + 3-oxododecanoyl-acp  (cytosol)
   Genes: NZ_CP033898_1_502691_511651

5. (3R)-3-Hydroxyoctanoyl-[acyl-carrier-protein]:NADP+ oxidoreductase (rxn05341_c0), EC 2.3.1.85, 2.3.1.86
   NADP + (R)-3-Hydroxyoctanoyl-[acyl-carrier protein] <=> H+ + NADPH + 3-oxooctanoyl-acp  (cytosol)
   Genes: NZ_CP033898_1_502691_511651

6. (3R)-3-Hydroxytetradecanoyl-[acyl-carrier-protein]:NADP+ oxidoreductase (rxn05342_c0), EC 2.3.1.85, 2.3.1.86
   NADP + HMA <=> H+ + NADPH + 3-oxotetradecanoyl-acp  (cytosol)
   Genes: NZ_CP033898_1_502691_511651

7. Octanoyl-[acyl-carrier protein]:malonyl-[acyl-carrier-protein] C-acyltransferase (decarboxylating) (rxn05343_c0), EC 2.3.1.85, 2.3.1.86
   H+ + Octanoyl-ACP + Malonyl-acyl-carrierprotein- => CO2 + 3-oxodecanoyl-acp + ACP  (cytosol)
   Genes: NZ_CP033898_1_502691_511651

8. (3R)-3-Hydroxydecanoyl-[acyl-carrier-protein]:NADP+ oxidoreductase (rxn05338_c0), EC 2.3.1.85, 2.3.1.86
   H+ + NADPH + 3-oxodecanoyl-acp => NADP + (R)-3-Hydroxydecanoyl-[acyl-carrier protein]  (cytosol)
   Genes: NZ_CP033898_1_502691_511651

9. Tetradecanoyl-[acyl-carrier protein]:malonyl-[acyl-carrier-protein] C-acyltransferase (decarboxylating) (rxn05344_c0), EC 2.3.1.85, 2.3.1.86
   H+ + Myristoyl-ACP + Malonyl-acyl-carrierprotein- => CO2 + 3-oxohexadecanoyl-acp + ACP  (cytosol)
   Genes: NZ_CP033898_1_502691_511651

10. dodecanoyl-[acyl-carrier-protein]:malonyl-[acyl-carrier-protein] C-acyltransferase (decarboxylating) (rxn05345_c0), EC 2.3.1.85, 2.3.1.86
   H+ + Dodecanoyl-ACP + Malonyl-acyl-carrierprotein- => CO2 + 3-oxotetradecanoyl-acp + ACP  (cytosol)
   Genes: NZ_CP033898_1_502691_511651

11. butyryl-[acyl-carrier protein]:malonyl-[acyl-carrier-protein] C-acyltransferase (decarboxylating) (rxn05346_c0), EC 2.3.1.85, 2.3.1.86
   H+ + Butyryl-ACP + Malonyl-acyl-carrierprotein- => CO2 + 3-Oxohexanoyl-[acp] + ACP  (cytosol)
   Genes: NZ_CP033898_1_502691_511651

12. Acyl-[acyl-carrier-protein]:malonyl-[acyl-carrier-protein] C-acyltransferase (decarboxylating) (rxn05347_c0), EC 2.3.1.85, 2.3.1.86
   H+ + Malonyl-acyl-carrierprotein- + Acetyl-ACP => CO2 + Acetoacetyl-ACP + ACP  (cytosol)
   Genes: NZ_CP033898_1_502691_511651

13. Decanoyl-[acyl-carrier protein]:malonyl-[acyl-carrier-protein] C-acyltransferase (decarboxylating) (rxn05348_c0), EC 2.3.1.85, 2.3.1.86
   H+ + Decanoyl-ACP + Malonyl-acyl-carrierprotein- => CO2 + 3-oxododecanoyl-acp + ACP  (cytosol)
   Genes: NZ_CP033898_1_502691_511651

14. hexanoyl-[acyl-carrier protein]:malonyl-[acyl-carrier-protein] C-acyltransferase (decarboxylating) (rxn05350_c0), EC 2.3.1.85, 2.3.1.86
   H+ + Hexanoyl-ACP + Malonyl-acyl-carrierprotein- => CO2 + 3-oxooctanoyl-acp + ACP  (cytosol)
   Genes: NZ_CP033898_1_502691_511651

15. Dodecanoyl-[acyl-carrier-protein] hydrolase (rxn06556_c0), EC 3.1.2.21
   H2O + Dodecanoyl-ACP => H+ + ACP + ddca  (cytosol)
   Genes: NZ_CP033898_1_121171_118997

16. fatty-acyl-ACP hydrolase (rxn08433_c0), EC 3.1.2.14
   H2O + Decanoyl-ACP => H+ + ACP + Decanoate  (cytosol)

17. fatty-acyl-ACP hydrolase (rxn08434_c0), EC 3.1.2.14
   H2O + Myristoyl-ACP => H+ + ACP + Myristic acid  (cytosol)

18. fatty-acyl-ACP hydrolase (rxn08438_c0), EC 3.1.2.14
   H2O + Octanoyl-ACP => H+ + ACP + octanoate  (cytosol)

19. fatty-acyl-ACP hydrolase (rxn09456_c0), EC 3.1.2.14
   H2O + Octadecanoyl-ACP => H+ + ACP + ocdca  (cytosol)

20. RXN-9548 (rxn34724_c0), EC 3.1.2.14
   H2O + Stearoyl-[acyl-carrier protein] => H+ + ACP + ocdca  (cytosol)

Genes: NZ_CP033898_1_502691_511651, NZ_CP033898_1_121171_118997